Organism: Carpinus fangiana
Source: MapMan bin assignment (PLAZA 5.0)

Assembly GTPase (1):
Cfa010182

Factor (3):
Cfa013262, Cfa024431, Cfa025296

Factor (2):
Cfa010504, Cfa024104

Elongation-factor-like regulatory GTPase (1):
Cfa009920

Factor (1):
Cfa018383

Factor (2):
Cfa016917, Cfa025549

Assembly factor (1):
Cfa023432

MapMan bin: Protein biosynthesis > ribosome biogenesis > large ribosomal subunit (LSU) > LSU processome > 60S ribosomal subunit cytoplasmic maturation
Identifier: 17.1.2.2.3
Parent bin: Protein biosynthesis > ribosome biogenesis > large ribosomal subunit (LSU) > LSU processome
Child terms with annotated genes: Protein biosynthesis > ribosome biogenesis > large ribosomal subunit (LSU) > LSU processome > 60S ribosomal subunit cytoplasmic maturation > ribosome assembly GTPase (LSG1) (1); Protein biosynthesis > ribosome biogenesis > large ribosomal subunit (LSU) > LSU processome > 60S ribosomal subunit cytoplasmic maturation > maturation factor (REIL) (3); Protein biosynthesis > ribosome biogenesis > large ribosomal subunit (LSU) > LSU processome > 60S ribosomal subunit cytoplasmic maturation > maturation factor (NSA2) (2); Protein biosynthesis > ribosome biogenesis > large ribosomal subunit (LSU) > LSU processome > 60S ribosomal subunit cytoplasmic maturation > elongation-factor-like regulatory GTPase (Efl1) (1); Protein biosynthesis > ribosome biogenesis > large ribosomal subunit (LSU) > LSU processome > 60S ribosomal subunit cytoplasmic maturation > maturation factor (Sdo1) (1); Protein biosynthesis > ribosome biogenesis > large ribosomal subunit (LSU) > LSU processome > 60S ribosomal subunit cytoplasmic maturation > maturation factor (OLI2) (2); Protein biosynthesis > ribosome biogenesis > large ribosomal subunit (LSU) > LSU processome > 60S ribosomal subunit cytoplasmic maturation > ribosome assembly factor (eIF6) (1)
